Two-component system - Methyloversatilis sp. RAC08
KEGG pathway metr02020
Organism: Methyloversatilis sp. RAC08 (Prokaryotes > Bacteria > Betaproteobacteria > Methyloversatilis)
Genes are placed on KEGG's reference pathway by orthology. The organism may not use every step.
Class: Environmental Information Processing > Signal transduction

[Interactions and regulation (reference wiring, genes placed by orthology)]
Key: -> activation, -| inhibition, => induced expression, =| repressed expression, --- binding, -+- dissociation, ..> indirect effect, -/- lost interaction, ... state change.
Orthophosphate is linked to phoR (relation type not given)
phoR -> phoB (phosphorylation)
Nitrate/Nitrite is linked to BSY238_1268 [narX]/BSY238_2312 [narX] (relation type not given)
BSY238_1268 [narX]/BSY238_2312 [narX] -> BSY238_1269 [narL]/BSY238_2313 [narL] (phosphorylation)
BSY238_1269 [narL]/BSY238_2313 [narL] => BSY238_1272 [narG]; narH; narJ; narI
Potassium cation is linked to BSY238_246 [envZ] (relation type not given)
BSY238_246 [envZ] -> ompR (phosphorylation)
BSY238_1801 [regX3] => pstS
BSY238_2782 [qseB] => BSY238_3150 [fliC]/BSY238_565 [fliC]; BSY238_757 [fliA]; motA/BSY238_756 [motA]; BSY238_2680 [flhD]; BSY238_2681 [flhC]
glnD -> BSY238_1939 [glnB]/BSY238_2997 [glnB]
BSY238_1939 [glnB]/BSY238_2997 [glnB] -> BSY238_999 [glnL]
BSY238_999 [glnL] -> ntrC (phosphorylation)
ntrC => glnA/glnT
Nitrogen is linked to BSY238_999 [glnL] and BSY238_1807 [ntrY] (relation type not given)
BSY238_1807 [ntrY] -> BSY238_1806 [ntrX] (phosphorylation)
BSY238_1806 [ntrX] => nifA
BSY238_878 [pilS] -> the complex of BSY238_877 [pilR] + rpoN (phosphorylation)
the complex of BSY238_877 [pilR] + rpoN => BSY238_2562 [pilA]
Hydrogen is linked to the complex of BSY238_1845 [hupU] + BSY238_1843 [hupV] (relation type not given)
the complex of BSY238_1845 [hupU] + BSY238_1843 [hupV] -> BSY238_1839 [hupT]
BSY238_1839 [hupT] -| BSY238_1851 [hupR] (phosphorylation)
BSY238_1851 [hupR] => hoxK; hoxG; cybH
BSY238_2272 [glrK] -> the complex of BSY238_2274 [glrR] + rpoN (phosphorylation)
the complex of BSY238_1705 [pilJ] + BSY238_1706 [chpA] + BSY238_1704 [pilI] -> BSY238_1702 [pilG]; BSY238_1703 [pilH] (phosphorylation)
the complex of cheA/BSY238_2686 [cheA]/BSY238_637 [cheA] + aer2 group (aer2, BSY238_499 [aer], BSY238_1028 [mcp], BSY238_1310 [mcp], BSY238_1796 [mcp], BSY238_2684 [mcp], BSY238_2689 [mcp], BSY238_2692 [mcp], BSY238_2697 [mcp], BSY238_2906 [mcp], BSY238_3509 [mcp], BSY238_3548 [mcp], BSY238_628 [mcp], BSY238_636 [mcp], BSY238_640 [mcp]) + BSY238_2688 [cheW]/BSY238_635 [cheW] -> BSY238_2685 [cheY] group (BSY238_2685 [cheY], BSY238_2701 [cheY], BSY238_639 [cheY], BSY238_678 [cheY]); BSY238_2695 [cheB]/BSY238_632 [cheB]/BSY238_3549 [cheBR]; BSY238_2699 [cheV]/BSY238_2700 [cheV] (phosphorylation)
BSY238_2695 [cheB]/BSY238_632 [cheB]/BSY238_3549 [cheBR] -| aer2 group (demethylation)
BSY238_2693 [cheR]/BSY238_634 [cheR]/BSY238_3549 [cheBR] -> aer2 group (methylation)
Succinate/Fumarate is linked to BSY238_641 [dctS] (relation type not given)
BSY238_641 [dctS] -> BSY238_642 [dctR] (phosphorylation)
BSY238_642 [dctR] => BSY238_1502 [dctP]/BSY238_2895 [dctP]/BSY238_631 [dctP]; BSY238_2325 [dctQ]/BSY238_2894 [dctQ]/BSY238_630 [dctQ]; BSY238_2324 [dctM]/BSY238_2893 [dctM]/BSY238_629 [dctM]
BSY238_2760 [algZ] -> BSY238_2761 [algR] (phosphorylation)
rpoN => BSY238_3130 [flrB]
BSY238_3130 [flrB] -> BSY238_3131 [flrC] (phosphorylation)
BSY238_2266 [rpfG] ..> rpoN
BSY238_3470 [two-component system, sensor histidine kinase] -> BSY238_1785 [hptB] (phosphorylation)
BSY238_1785 [hptB] -> BSY238_837 [hsbR] (phosphorylation)
BSY238_837 [hsbR] -| BSY238_2696 [hsbA] (phosphorylation)
BSY238_2696 [hsbA] -| flgM
flgM -| BSY238_757 [fliA]

[Genes]
phoR (BSY238_1736): phosphate regulon sensor kinase PhoR [K07636; EC 2.7.13.3]
phoB (BSY238_1737): phosphate regulon transcriptional regulatory protein PhoB [K07657]
BSY238_579: phoD-like phosphatase family protein [K01113; EC 3.1.3.1]
[EC:3.1.3.1]
BSY238_1801: hypothetical protein [K07776]
pstS (BSY238_3188): phosphate binding family protein [K02040]
BSY238_246: HAMP domain protein [K07638; EC 2.7.13.3]
ompR (BSY238_244): transcriptional regulatory protein ompR [K07659]
BSY238_2503: peptidase Do family protein [K04771; EC 3.4.21.107]
BSY238_3427: peptidase Do family protein [K04771; EC 3.4.21.107]
BSY238_479: efflux transporter, RND family, MFP subunit [K07799]
BSY238_478: acrB/AcrD/AcrF family protein [K07788]
BSY238_477: acrB/AcrD/AcrF family protein [K07789]
BSY238_1464: Tat (twin-arginine translocation) pathway signal sequence domain protein [K07147; EC 1.8.-.-]
BSY238_3375: oxidoreductase molybdopterin binding domain protein [K07147; EC 1.8.-.-]
BSY238_1465: ferric reductase like transmembrane component family protein [K17247]
BSY238_2784: his Kinase
BSY238_2782: hypothetical protein [K07666]
BSY238_2680: flagellar transcriptional activator family protein [K02403]
BSY238_2681: flagellar transcriptional activator family protein [K02402]
BSY238_3150: hypothetical protein [K02406]
BSY238_565: hypothetical protein [K02406]
BSY238_757: RNA polymerase sigma factor, FliA/WhiG family protein [K02405]
motA (BSY238_2682): flagellar motor stator protein MotA [K02556]
BSY238_756: motA/TolQ/ExbB proton channel family protein [K02556]
BSY238_1665: tripartite tricarboxylate transporter TctA family protein [K07793]
BSY238_1666: tripartite tricarboxylate transporter TctB family protein [K07794]
BSY238_1667: tripartite tricarboxylate transporter receptor family protein [K07795]
BSY238_2249: cytochrome oxidase assembly family protein [K02259; EC 1.17.99.9]
BSY238_2029: response regulator [K07668]
dnaA (BSY238_1893): chromosomal replication initiator protein DnaA [K02313]
BSY238_312: hpcH/HpaI aldolase/citrate lyase family protein [K01644; EC 4.1.3.34]
BSY238_3290: dephospho-CoA triphosphoribosyl transferase family protein [K05966; EC 2.4.2.52]
BSY238_2760: histidine kinase family protein [K08082; EC 2.7.13.3]
BSY238_2761: response regulator [K08083]
BSY238_1268: HAMP domain protein [K07673; EC 2.7.13.3]
BSY238_2312: histidine kinase family protein [K07673; EC 2.7.13.3]
BSY238_1269: bacterial regulatory s, luxR family protein [K07684]
BSY238_2313: bacterial regulatory s, luxR family protein [K07684]
BSY238_1272: nitrate reductase, alpha subunit [K00370; EC 1.7.5.1, 1.7.99.-]
narH (BSY238_1273): nitrate reductase, beta subunit [K00371; EC 1.7.5.1, 1.7.99.-]
narI (BSY238_1275): respiratory nitrate reductase, gamma subunit [K00374; EC 1.7.5.1, 1.7.99.-]
narJ (BSY238_1274): nitrate reductase molybdenum cofactor assembly chaperone [K00373]
BSY238_152: HAMP domain protein [K07675; EC 2.7.13.3]
BSY238_2840: histidine kinase family protein [K07675; EC 2.7.13.3]
BSY238_3354: HAMP domain protein [K07675; EC 2.7.13.3]
BSY238_781: histidine kinase family protein [K07675; EC 2.7.13.3]
BSY238_782: bacterial regulatory s, luxR family protein [K20264]
BSY238_153: response regulator [K07689]
BSY238_2841: response regulator [K07689]
BSY238_3154: bacterial regulatory s, luxR family protein [K07689]
BSY238_3353: bacterial regulatory s, luxR family protein [K07689]
glnD (BSY238_182): protein-P-II uridylyltransferase [K00990; EC 2.7.7.59]
BSY238_1939: nitrogen regulatory P-II family protein [K04751]
BSY238_2997: nitrogen regulatory P-II family protein [K04751]
BSY238_999: sensory box protein [K07708; EC 2.7.13.3]
ntrC (BSY238_998): nitrogen regulation protein NR [K07712]
glnA (BSY238_1001): glutamine synthetase, type I [K01915; EC 6.3.1.2]
glnT (BSY238_1560): glutamine synthetase, type III [K01915; EC 6.3.1.2]
BSY238_1807: HAMP domain protein [K13598; EC 2.7.13.3]
BSY238_1806: bacterial regulatory, Fis family protein [K13599]
nifA (BSY238_1245): Nif-specific regulatory protein [K02584]
BSY238_2200: short chain fatty acid transporter family protein [K02106]
BSY238_2420: acetyl-CoA C-acyltransferase family protein [K00626; EC 2.3.1.9]
BSY238_2970: acetyl-CoA C-acyltransferase family protein [K00626; EC 2.3.1.9]
BSY238_3052: acetyl-CoA C-acyltransferase family protein [K00626; EC 2.3.1.9]
BSY238_448: 3-Oxoacyl-[acyl-carrier-(ACP)] synthase III family protein [K00626; EC 2.3.1.9]
BSY238_878: sensory box protein [K02668; EC 2.7.13.3]
BSY238_877: bacterial regulatory, Fis family protein [K02667]
rpoN (BSY238_1617): RNA polymerase sigma-54 factor [K03092]
BSY238_2562: hypothetical protein [K02650]
BSY238_2272: HAMP domain protein [K07711; EC 2.7.13.3]
BSY238_2274: AAA domain family protein [K07715]
BSY238_1845: NADH ubiquinone oxidoreductase, 20 Kd subunit [K23548; EC 1.12.99.6]
BSY238_1843: nickel-dependent hydrogenase family protein [K23549; EC 1.12.99.6]
BSY238_1839: sensory box protein [K19661; EC 2.7.13.3]
BSY238_1851: AAA domain family protein [K19641]
hoxK (BSY238_1870): uptake hydrogenase small subunit [K06282; EC 1.12.99.6]
hoxG (BSY238_1869): uptake hydrogenase large subunit [K06281; EC 1.12.99.6]
cybH (BSY238_1867): Ni/Fe-hydrogenase, b-type cytochrome subunit [K03620]
BSY238_2693: cheR methyltransferase, SAM binding domain protein [K00575; EC 2.1.1.80]
BSY238_634: cheR methyltransferase, SAM binding domain protein [K00575; EC 2.1.1.80]
BSY238_3549: sensory box protein [K13924; EC 2.1.1.80, 3.1.1.61]
BSY238_1028: methyl-accepting chemotaxis (MCP) signaling domain protein [K03406]
BSY238_1310: methyl-accepting chemotaxis (MCP) signaling domain protein [K03406]
BSY238_1796: methyl-accepting chemotaxis (MCP) signaling domain protein [K03406]
BSY238_2684: methyl-accepting chemotaxis (MCP) signaling domain protein [K03406]
BSY238_2689: methyl-accepting chemotaxis (MCP) signaling domain protein [K03406]
aer2 (BSY238_2690): aerotaxis transducer Aer2 domain protein [K03406]
BSY238_2692: methyl-accepting chemotaxis (MCP) signaling domain protein [K03406]
BSY238_2697: methyl-accepting chemotaxis (MCP) signaling domain protein [K03406]
BSY238_2906: methyl-accepting chemotaxis (MCP) signaling domain protein [K03406]
BSY238_3509: methyl-accepting chemotaxis (MCP) signaling domain protein [K03406]
BSY238_3548: methyl-accepting chemotaxis (MCP) signaling domain protein [K03406]
BSY238_628: methyl-accepting chemotaxis (MCP) signaling domain protein [K03406]
BSY238_636: methyl-accepting chemotaxis (MCP) signaling domain protein [K03406]
BSY238_640: methyl-accepting chemotaxis (MCP) signaling domain protein [K03406]
BSY238_499: sensory box protein [K03776]
BSY238_2688: cheW-like domain protein [K03408]
BSY238_635: cheW-like domain protein [K03408]
BSY238_2686: signal transducing histidine kinase, homodimeric domain protein [K03407; EC 2.7.13.3]
cheA (BSY238_2703): chemotaxis histidine kinase [K03407; EC 2.7.13.3]
BSY238_637: cheW-like domain protein [K03407; EC 2.7.13.3]
BSY238_2685: response regulator [K03413]
BSY238_2701: response regulator [K03413]
BSY238_639: response regulator [K03413]
BSY238_678: response regulator [K03413]
BSY238_2695: cheB methylesterase family protein [K03412; EC 3.1.1.61, 3.5.1.44]
BSY238_632: cheB methylesterase family protein [K03412; EC 3.1.1.61, 3.5.1.44]
BSY238_2699: response regulator [K03415]
BSY238_2700: response regulator [K03415]
BSY238_1705: methyl-accepting chemotaxis (MCP) signaling domain protein [K02660]
BSY238_1704: cheW-like domain protein [K02659]
BSY238_1706: cheW-like domain protein [K06596]
BSY238_1702: response regulator [K02657]
BSY238_1703: response regulator [K02658]
BSY238_2477: sensory box protein [K11354; EC 2.7.13.3]
BSY238_1780: response regulator [K11443]
BSY238_641: sensory box protein [K11711; EC 2.7.13.3]
BSY238_642: bacterial regulatory s, luxR family protein [K11712]
BSY238_1502: bacterial extracellular solute-binding, 7 family protein [K11688]
BSY238_2895: bacterial extracellular solute-binding, 7 family protein [K11688]
BSY238_631: TRAP transporter solute receptor, DctP family protein [K11688]
BSY238_2325: tripartite ATP-independent periplasmic transporter, DctQ component family protein [K11689]
BSY238_2894: tripartite ATP-independent periplasmic transporter, DctQ component family protein [K11689]
BSY238_630: tripartite ATP-independent periplasmic transporter, DctQ component family protein [K11689]
BSY238_2324: TRAP transporter, DctM subunit [K11690]
BSY238_2893: TRAP transporter, DctM subunit [K11690]
BSY238_629: TRAP transporter, DctM subunit [K11690]
BSY238_3130: sensory box protein [K10942; EC 2.7.13.3]
BSY238_3131: bacterial regulatory, Fis family protein [K10943]
BSY238_2266: response regulator [K13815]
BSY238_298: cyclic nucleotide-binding domain protein [K10914]
BSY238_3000: bacterial regulatory s, crp family protein [K10914]
BSY238_132: enoyl-CoA hydratase/isomerase family protein [K13816]
glsA (BSY238_2882): glutaminase [K01425; EC 3.5.1.2]
pufM (BSY238_2454): photosynthetic reaction center M subunit [K08929]
pufL (BSY238_2453): photosynthetic reaction center L subunit [K08928]
BSY238_2452: light-harvesting protein [K08926]
BSY238_2451: light-harvesting protein [K08927]
puhA (BSY238_2461): photosynthetic reaction center H subunit [K13991]
petA (BSY238_1925): ubiquinol-cytochrome c reductase, iron-sulfur subunit [K00411; EC 7.1.1.8]
petA (BSY238_610): ubiquinol-cytochrome c reductase, iron-sulfur subunit [K00411; EC 7.1.1.8]
BSY238_609: hypothetical protein [K00412]
BSY238_608: cytochrome C1 family protein [K00413]
BSY238_1905: cytochrome c family protein [K08738]
cyt (BSY238_2020): cytochrome c-552 [K08738]
ccoN (BSY238_2624): cytochrome c oxidase, cbb3-type, subunit I [K00404; EC 7.1.1.9]
ccoO (BSY238_2625): cytochrome c oxidase, cbb3-type, subunit II [K00405]
BSY238_2626: cbb3-type cytochrome oxidase component FixQ family protein [K00407]
ccoP (BSY238_2627): cytochrome c oxidase, cbb3-type, subunit III [K00406]
BSY238_48: bacterial Cytochrome Ubiquinol Oxidase family protein [K00425; EC 7.1.1.7]
cydB (BSY238_49): cytochrome d ubiquinol oxidase, subunit II [K00426; EC 7.1.1.7]
BSY238_2171: type I secretion outer membrane, TolC family protein [K12340]
BSY238_1099: polysaccharide biosynthesis/export family protein [K01991]
epsE (BSY238_346): polysaccharide export protein EpsE [K01991]
BSY238_3405: low molecular weight phosphotyrosine phosphatase family protein [K25307; EC 3.1.3.48]
BSY238_1094: UDP-N-acetylglucosamine 2-epimerase [K01791; EC 5.1.3.14]
BSY238_3470: hpt domain protein [K20974; EC 2.7.13.3]
BSY238_1785: hpt domain protein [K20976]
BSY238_837: stage II sporulation E family protein [K20977]
BSY238_2696: anti-anti-sigma factor family protein [K20978]
flgM (BSY238_753): flagellar biosynthesis anti-sigma factor FlgM [K02398]
